Reactions with no subsystem in Lachancea thermotolerans (part 16 of 16)
Subsystem of ecModel_batch (Yeast-Species-GEMs, ec_Lachancea_thermotolerans_GEM), a genome-scale metabolic model of Lachancea thermotolerans. It holds 3355 reactions and 615 genes.

3125. 2-Deoxy-D-glucose 6-phosphate phosphohydrolase, EC 3.1.3.68
   H2O + 2-deoxy-D-glucose 6-phosphate -> phosphate + 2-deoxy-D-glucose  (cytoplasm)
   Genes: DOG2 or DOG1

3126. 2-Deoxy-D-glucose 6-phosphate phosphohydrolase (reversible), EC 3.1.3.68
   phosphate + 2-deoxy-D-glucose -> H2O + 2-deoxy-D-glucose 6-phosphate  (cytoplasm)
   Genes: DOG2 or DOG1

3127. Zinc transporter YKE4
   Zn(2+) [cytoplasm] -> Zn(2+) [endoplasmic reticulum]
   Genes: YKE4

3128. Zinc transporter YKE4 (reversible)
   Zn(2+) [endoplasmic reticulum] -> Zn(2+) [cytoplasm]
   Genes: YKE4

3129. Zn(2+) transport (reversible)
   H+ [cytoplasm] + Zn(2+) [cytoplasm] -> H+ [extracellular] + Zn(2+) [extracellular]
   Genes: ZRT1 or ZRT2

3130. Zn(2+) transport
   H+ [extracellular] + Zn(2+) [extracellular] -> H+ [cytoplasm] + Zn(2+) [cytoplasm]
   Genes: ZRT1 or ZRT2

3131. Zinc transporter YKE4
   Zn(2+) [mitochondrion] -> Zn(2+) [vacuole]
   Genes: ZRC1 or COT1

3132. Zinc transporter YKE4 (reversible)
   Zn(2+) [vacuole] -> Zn(2+) [mitochondrion]
   Genes: ZRC1 or COT1

3133. 4-nitrophenyl phosphate phosphohydrolase, EC 3.1.3.41
   H2O + 4-nitrophenyl phosphate -> H+ + phosphate + 4-nitrophenol  (cytoplasm)
   Genes: PHO13

3134. 4-nitrophenyl phosphate phosphohydrolase (reversible), EC 3.1.3.41
   H+ + phosphate + 4-nitrophenol -> H2O + 4-nitrophenyl phosphate  (cytoplasm)
   Genes: PHO13

3135. Broad-range acid phosphatase DET1 (EC 3.1.3.-) (Decreased ergosterol transport protein 1)
   ATP [cytoplasm] + H2O [cytoplasm] + sterols [extracellular] -> ADP [cytoplasm] + H+ [cytoplasm] + phosphate [cytoplasm] + sterols [cytoplasm]
   Genes: DET1 or YOL075C

3136. Broad-range acid phosphatase DET1 (EC 3.1.3.-) (Decreased ergosterol transport protein 1) (reversible)
   ADP [cytoplasm] + H+ [cytoplasm] + phosphate [cytoplasm] + sterols [cytoplasm] -> ATP [cytoplasm] + H2O [cytoplasm] + sterols [extracellular]
   Genes: DET1 or YOL075C

3137. acyl-CoA:sn-glycerol-3-phosphate 1-O-acyltransferase, EC 2.3.1.51
   Acyl-CoA + 1-acyl-sn-glycerol 3-phosphate -> CoA + 1,2-diacyl-sn-glycerol 3-phosphate  (endoplasmic reticulum)
   Genes: ICT1 or LOA1

3138. acyl-CoA:sn-glycerol-3-phosphate 1-O-acyltransferase (reversible), EC 2.3.1.51
   CoA + 1,2-diacyl-sn-glycerol 3-phosphate -> Acyl-CoA + 1-acyl-sn-glycerol 3-phosphate  (endoplasmic reticulum)
   Genes: ICT1 or LOA1

3139. D-Glyceraldehyde:NAD+ oxidoreductase, EC 1.2.1.3
   D-glyceraldehyde + H2O + NAD -> 2 H+ + NADH + D-Glycerate  (cytoplasm)
   Genes: HFD1

3140. D-Glyceraldehyde:NAD+ oxidoreductase (reversible), EC 1.2.1.3
   2 H+ + NADH + D-Glycerate -> D-glyceraldehyde + H2O + NAD  (cytoplasm)
   Genes: HFD1

3141. 2-Propyn-1-al:NAD+ oxidoreductase, EC 1.2.1.3
   H2O + NAD + 2-Propynal -> 2 H+ + NADH + Propynoate  (cytoplasm)
   Genes: HFD1

3142. 2-Propyn-1-al:NAD+ oxidoreductase (reversible), EC 1.2.1.3
   2 H+ + NADH + Propynoate -> H2O + NAD + 2-Propynal  (cytoplasm)
   Genes: HFD1

3143. D-Glucuronolactone:NAD+ oxidoreductase, EC 1.2.1.3
   2 H2O + NAD + D-Glucuronolactone -> 3 H+ + NADH + D-Glucarate  (cytoplasm)
   Genes: HFD1

3144. D-Glucuronolactone:NAD+ oxidoreductase (reversible), EC 1.2.1.3
   3 H+ + NADH + D-Glucarate -> 2 H2O + NAD + D-Glucuronolactone  (cytoplasm)
   Genes: HFD1

3145. 4-Trimethylammoniobutanal:NAD+ 1-oxidoreductase; 4-Trimethylammoniobutanal:NAD+ oxidoreductase, EC 1.2.1.3
   H2O + NAD + 4-Trimethylammoniobutanal -> H+ + NADH + 4-Trimethylammoniobutanoate  (cytoplasm)
   Genes: HFD1

3146. 4-Trimethylammoniobutanal:NAD+ 1-oxidoreductase; 4-Trimethylammoniobutanal:NAD+ oxidoreductase (reversible), EC 1.2.1.3
   H+ + NADH + 4-Trimethylammoniobutanoate -> H2O + NAD + 4-Trimethylammoniobutanal  (cytoplasm)
   Genes: HFD1

3147. (S)-Methylmalonate semialdehyde:NAD+ oxidoreductase, EC 1.2.1.3
   H2O + NAD + (S)-Methylmalonate semialdehyde -> 2 H+ + NADH + Methylmalonate  (cytoplasm)
   Genes: HFD1

3148. (S)-Methylmalonate semialdehyde:NAD+ oxidoreductase (reversible), EC 1.2.1.3
   2 H+ + NADH + Methylmalonate -> H2O + NAD + (S)-Methylmalonate semialdehyde  (cytoplasm)
   Genes: HFD1

3149. Imidazole acetaldehyde:NAD+ oxidoreductase, EC 1.2.1.3
   H2O + NAD + Imidazole-4-acetaldehyde -> H+ + NADH + Imidazole-4-acetate  (cytoplasm)
   Genes: HFD1

3150. Imidazole acetaldehyde:NAD+ oxidoreductase (reversible), EC 1.2.1.3
   H+ + NADH + Imidazole-4-acetate -> H2O + NAD + Imidazole-4-acetaldehyde  (cytoplasm)
   Genes: HFD1

3151. 3alpha,7alpha-Dihydroxy-5beta-cholestan-26-al:NAD+ oxidoreductase, EC 1.2.1.3
   H2O + NAD + 3alpha,7alpha-Dihydroxy-5beta-cholestan-26-al -> 2 H+ + NADH + 3alpha,7alpha-Dihydroxy-5beta-cholestanate  (cytoplasm)
   Genes: HFD1

3152. 3alpha,7alpha-Dihydroxy-5beta-cholestan-26-al:NAD+ oxidoreductase (reversible), EC 1.2.1.3
   2 H+ + NADH + 3alpha,7alpha-Dihydroxy-5beta-cholestanate -> H2O + NAD + 3alpha,7alpha-Dihydroxy-5beta-cholestan-26-al  (cytoplasm)
   Genes: HFD1

3153. 5-Hydroxyindoleacetaldehyde:NAD+ oxidoreductase, EC 1.2.1.3
   H2O + NAD + 5-Hydroxyindoleacetaldehyde -> H+ + NADH + 5-Hydroxyindoleacetate  (cytoplasm)
   Genes: HFD1

3154. 5-Hydroxyindoleacetaldehyde:NAD+ oxidoreductase (reversible), EC 1.2.1.3
   H+ + NADH + 5-Hydroxyindoleacetate -> H2O + NAD + 5-Hydroxyindoleacetaldehyde  (cytoplasm)
   Genes: HFD1

3155. N4-Acetylaminobutanal:NAD+ oxidoreductase, EC 1.2.1.3
   H2O + NAD + N4-Acetylaminobutanal -> 2 H+ + NADH + 4-Acetamidobutanoate  (cytoplasm)
   Genes: HFD1

3156. N4-Acetylaminobutanal:NAD+ oxidoreductase (reversible), EC 1.2.1.3
   2 H+ + NADH + 4-Acetamidobutanoate -> H2O + NAD + N4-Acetylaminobutanal  (cytoplasm)
   Genes: HFD1

3157. Fatty aldehyde dehydrogenase HFD1 (EC 1.2.1.3)
   H2O + trans-3-Chloroallyl aldehyde -> 2 H+ + trans-3-Chloroacrylic acid  (cytoplasm)
   Genes: HFD1

3158. Fatty aldehyde dehydrogenase HFD1 (EC 1.2.1.3) (reversible)
   2 H+ + trans-3-Chloroacrylic acid -> H2O + trans-3-Chloroallyl aldehyde  (cytoplasm)
   Genes: HFD1

3159. Fatty aldehyde dehydrogenase HFD1 (EC 1.2.1.3)
   H2O + cis-3-Chloroallyl aldehyde -> 2 H+ + cis-3-Chloroacrylic acid  (cytoplasm)
   Genes: HFD1

3160. Fatty aldehyde dehydrogenase HFD1 (EC 1.2.1.3) (reversible)
   2 H+ + cis-3-Chloroacrylic acid -> H2O + cis-3-Chloroallyl aldehyde  (cytoplasm)
   Genes: HFD1

3161. Chloroacetaldehyde:NAD+ oxidoreductase, EC 1.2.1.3
   H2O + NAD + Chloroacetaldehyde -> H+ + NADH + Chloroacetic acid  (cytoplasm)
   Genes: HFD1

3162. Chloroacetaldehyde:NAD+ oxidoreductase (reversible), EC 1.2.1.3
   H+ + NADH + Chloroacetic acid -> H2O + NAD + Chloroacetaldehyde  (cytoplasm)
   Genes: HFD1

3163. Aldehyde:NAD+ oxidoreductase, EC 1.2.1.3
   H2O + NAD + Perillyl aldehyde -> H+ + NADH + Perillic acid  (cytoplasm)
   Genes: HFD1

3164. Aldehyde:NAD+ oxidoreductase (reversible), EC 1.2.1.3
   H+ + NADH + Perillic acid -> H2O + NAD + Perillyl aldehyde  (cytoplasm)
   Genes: HFD1

3165. Magnesium transporter MRS2, mitochondrial (RNA-splicing protein MRS2)
   Mg(2+) [cytoplasm] -> Mg(2+) [mitochondrion]
   Genes: MRS2

3166. Magnesium transporter MRS2, mitochondrial (RNA-splicing protein MRS2) (reversible)
   Mg(2+) [mitochondrion] -> Mg(2+) [cytoplasm]
   Genes: MRS2

3167. Mg(2+) transport (reversible)
   H+ [cytoplasm] + Mg(2+) [cytoplasm] -> H+ [extracellular] + Mg(2+) [extracellular]
   Genes: HIP1 or ALR1

3168. Mg(2+) transport
   H+ [extracellular] + Mg(2+) [extracellular] -> H+ [cytoplasm] + Mg(2+) [cytoplasm]
   Genes: HIP1 or ALR1

3169. [1,4-(N-Acetyl-beta-D-glucosaminyl)]n glycanohydrolase, EC 3.2.1.14
   chitin + H2O -> N-Acetyl-D-glucosamine  (cytoplasm)
   Genes: CTS2 or CTS1

3170. [1,4-(N-Acetyl-beta-D-glucosaminyl)]n glycanohydrolase (reversible), EC 3.2.1.14
   N-Acetyl-D-glucosamine -> chitin + H2O  (cytoplasm)
   Genes: CTS2 or CTS1

3171. Copper-transporting ATPase (EC 3.6.3.54) (Cu(2+)-ATPase)
   ATP [cytoplasm] + H2O [cytoplasm] + Cu2(+) [cytoplasm] -> ADP [cytoplasm] + H+ [cytoplasm] + phosphate [cytoplasm] + Cu2(+) [Golgi]
   Genes: CCC2

3172. glycerol 2-phosphate(2-) transport
   glycerol 2-phosphate(2-) [extracellular] -> glycerol 2-phosphate(2-) [cytoplasm]

3173. Glycerol-2-phosphate phosphohydrolase, EC 3.1.3.19
   H2O + glycerol 2-phosphate(2-) -> glycerol + phosphate  (cytoplasm)

3174. glycerol 2-phosphate(2-) transport (reversible)
   glycerol 2-phosphate(2-) [cytoplasm] -> glycerol 2-phosphate(2-) [extracellular]

3175. L-Threonine phosphate transport in via proton symport
   H+ [extracellular] + O-phospho-L-threonine [extracellular] -> H+ [cytoplasm] + O-phospho-L-threonine [cytoplasm]

3176. acid phosphatase / phosphotransferase, EC 3.1.3.-
   H2O + O-phospho-L-threonine -> L-threonine + phosphate  (cytoplasm)

3177. L-Threonine phosphate transport in via proton symport (reversible)
   H+ [cytoplasm] + O-phospho-L-threonine [cytoplasm] -> H+ [extracellular] + O-phospho-L-threonine [extracellular]

3178. alkaline phosphatase, EC 3.1.3.-
   H2O + guanosine 2'-monophosphate -> guanosine + phosphate  (cytoplasm)

3179. Guanosine transport via proton symport
   H+ [extracellular] + guanosine 2'-monophosphate [extracellular] -> H+ [cytoplasm] + guanosine 2'-monophosphate [cytoplasm]

3180. Guanosine transport via proton symport (reversible)
   H+ [cytoplasm] + guanosine 2'-monophosphate [cytoplasm] -> H+ [extracellular] + guanosine 2'-monophosphate [extracellular]

3181. Guanosine 3'-phosphate phosphohydrolase, EC 3.1.3.6
   H2O + 3'-GMP -> guanosine + phosphate  (cytoplasm)

3182. Guanosine transport via proton symport(for 3'-GMP)
   H+ [extracellular] + 3'-GMP [extracellular] -> H+ [cytoplasm] + 3'-GMP [cytoplasm]

3183. Guanosine transport via proton symport(for 3'-GMP) (reversible)
   H+ [cytoplasm] + 3'-GMP [cytoplasm] -> H+ [extracellular] + 3'-GMP [extracellular]

3184. 2-Phosphoglycolate transport in/out via proton symport
   H+ [extracellular] + 2-phosphoglycolate [extracellular] -> H+ [cytoplasm] + 2-phosphoglycolate [cytoplasm]

3185. 2-phosphoglycolate phosphohydrolase, EC 3.1.3.18
   H2O + 2-phosphoglycolate -> phosphate + glycolate  (cytoplasm)

3186. 2-Phosphoglycolate transport in/out via proton symport (reversible)
   H+ [cytoplasm] + 2-phosphoglycolate [cytoplasm] -> H+ [extracellular] + 2-phosphoglycolate [extracellular]

3187. alkaline phosphatase, EC 3.1.3.-
   H2O + cysteamine S-phosphate -> phosphate + cysteamine  (cytoplasm)

3188. Cysteamine:oxygen oxidoreductase, EC 1.13.11.19
   oxygen + cysteamine -> H+ + hypotaurine  (cytoplasm)

3189. hypotaurine:NAD+ oxidoreductase, EC 1.8.1.3
   H2O + NAD + hypotaurine -> H+ + NADH + taurine  (cytoplasm)

3190. Cysteamine transport via proton antiport (reversible)
   H+ [cytoplasm] + cysteamine [cytoplasm] -> H+ [extracellular] + cysteamine [extracellular]

3191. Cysteamine transport via proton antiport
   H+ [extracellular] + cysteamine [extracellular] -> H+ [cytoplasm] + cysteamine [cytoplasm]

3192. cysteamine S-phosphate transport via proton symport
   cysteamine S-phosphate [extracellular] -> cysteamine S-phosphate [cytoplasm]

3193. cysteamine S-phosphate transport via proton symport (reversible)
   cysteamine S-phosphate [cytoplasm] -> cysteamine S-phosphate [extracellular]

3194. alkaline phosphatase, EC 3.1.3.-
   H2O + uridine 2'-phosphate -> phosphate + uridine  (cytoplasm)

3195. Uridine 2'-phosphate transport in via proton symport
   H+ [extracellular] + uridine 2'-phosphate [extracellular] -> H+ [cytoplasm] + uridine 2'-phosphate [cytoplasm]

3196. Uridine 2'-phosphate transport in via proton symport (reversible)
   H+ [cytoplasm] + uridine 2'-phosphate [cytoplasm] -> H+ [extracellular] + uridine 2'-phosphate [extracellular]

3197. Uridine 3'-monophosphate phosphohydrolase, EC 3.1.3.6
   H2O + 3'-UMP -> phosphate + uridine  (cytoplasm)

3198. 3'-UMP transport in via proton symport
   H+ [extracellular] + 3'-UMP [extracellular] -> H+ [cytoplasm] + 3'-UMP [cytoplasm]

3199. 3'-UMP transport in via proton symport (reversible)
   H+ [cytoplasm] + 3'-UMP [cytoplasm] -> H+ [extracellular] + 3'-UMP [extracellular]

3200. Gly-Met transport via proton symport
   H+ [extracellular] + Gly-Met [extracellular] -> H+ [cytoplasm] + Gly-Met [cytoplasm]
   Genes: DAL5 or PTR2

3201. Gly-Met transport via proton symport
   H+ [cytoplasm] + Gly-Met [cytoplasm] -> H+ [vacuole] + Gly-Met [vacuole]

3202. dipeptidase, EC 3.4.13.18
   H2O + Gly-Met -> L-methionine + L-glycine  (vacuole)

3203. Gly-Met transport via proton symport (reversible)
   H+ [vacuole] + Gly-Met [vacuole] -> H+ [cytoplasm] + Gly-Met [cytoplasm]

3204. Gly-Met transport via proton symport (reversible)
   H+ [cytoplasm] + Gly-Met [cytoplasm] -> H+ [extracellular] + Gly-Met [extracellular]
   Genes: DAL5 or PTR2

3205. R07420
   N-phosphocreatine -> phosphate + creatinine  (cytoplasm)

3206. creatinine transport (reversible)
   H+ [cytoplasm] + creatinine [cytoplasm] -> H+ [extracellular] + creatinine [extracellular]

3207. creatinine transport
   H+ [extracellular] + creatinine [extracellular] -> H+ [cytoplasm] + creatinine [cytoplasm]

3208. N-phosphocreatine transport
   H+ [extracellular] + N-phosphocreatine [extracellular] -> H+ [cytoplasm] + N-phosphocreatine [cytoplasm]

3209. N-phosphocreatine transport (reversible)
   H+ [cytoplasm] + N-phosphocreatine [cytoplasm] -> H+ [extracellular] + N-phosphocreatine [extracellular]

3210. acid phosphatase / phosphotransferase
   H2O + O(4)-phospho-L-tyrosine -> L-tyrosine + phosphate  (cytoplasm)

3211. Tripolyphosphate transport in via proton symport
   H+ [extracellular] + triphosphate [extracellular] -> H+ [cytoplasm] + triphosphate [cytoplasm]

3212. Tripolyphosphate transport in via proton symport (reversible)
   H+ [cytoplasm] + triphosphate [cytoplasm] -> H+ [extracellular] + triphosphate [extracellular]

3213. Triphosphate phosphohydrolase (arm)
   H2O + triphosphate -> pmet_r_4403  (cytoplasm)
   Genes: PPX1 or PPN1

3214. alkaline phosphatase, EC 3.1.3.-
   H2O + cytidine 2'-phosphate -> cytidine + phosphate  (cytoplasm)

3215. Cytidine- 2'- Monophosphate transport in via proton symport
   H+ [extracellular] + cytidine 2'-phosphate [extracellular] -> H+ [cytoplasm] + cytidine 2'-phosphate [cytoplasm]

3216. Cytidine- 2'- Monophosphate transport in via proton symport (reversible)
   H+ [cytoplasm] + cytidine 2'-phosphate [cytoplasm] -> H+ [extracellular] + cytidine 2'-phosphate [extracellular]

3217. cyclic phosphodiesterase, EC 3.1.4.37
   H2O + 2',3'-cyclic UMP -> H+ + uridine 2'-phosphate  (cytoplasm)

3218. 2',3'-Cyclic UMP transport in via proton symport
   H+ [extracellular] + 2',3'-cyclic UMP [extracellular] -> H+ [cytoplasm] + 2',3'-cyclic UMP [cytoplasm]

3219. 2',3'-Cyclic UMP transport in via proton symport (reversible)
   H+ [cytoplasm] + 2',3'-cyclic UMP [cytoplasm] -> H+ [extracellular] + 2',3'-cyclic UMP [extracellular]

3220. 3-Sulfino-L-alanine 4-carboxy-lyase, EC 3.13.1.-
   H2O + 3-sulfino-L-alanine -> L-alanine + sulphite  (cytoplasm)

3221. 3-Sulfino-L-alanine transport via proton antiport
   H+ [extracellular] + 3-sulfino-L-alanine [extracellular] -> H+ [cytoplasm] + 3-sulfino-L-alanine [cytoplasm]

3222. 3-Sulfino-L-alanine transport via proton antiport (reversible)
   H+ [cytoplasm] + 3-sulfino-L-alanine [cytoplasm] -> H+ [extracellular] + 3-sulfino-L-alanine [extracellular]

3223. adenosine 3'-phosphate phosphohydrolase, EC 3.1.3.6
   H2O + 3'-AMP -> adenosine + phosphate  (cytoplasm)

3224. 3AMP transport via diffusion (extracellular to periplasm)
   3'-AMP [extracellular] -> 3'-AMP [cytoplasm]

3225. 3AMP transport via diffusion (extracellular to periplasm) (reversible)
   3'-AMP [cytoplasm] -> 3'-AMP [extracellular]

3226. alpha-glucosidase, EC 3.2.1.20
   H2O + 6-O-alpha-D-glucopyranosyl-D-fructofuranose -> D-fructose + D-glucose  (cytoplasm)

3227. Palatinose transport in via proton symport
   H+ [extracellular] + 6-O-alpha-D-glucopyranosyl-D-fructofuranose [extracellular] -> H+ [cytoplasm] + 6-O-alpha-D-glucopyranosyl-D-fructofuranose [cytoplasm]

3228. Palatinose transport in via proton symport (reversible)
   H+ [cytoplasm] + 6-O-alpha-D-glucopyranosyl-D-fructofuranose [cytoplasm] -> H+ [extracellular] + 6-O-alpha-D-glucopyranosyl-D-fructofuranose [extracellular]

3229. D-Gluconate:NADP+ 5-oxidoreductase, EC 1.1.1.-, 1.1.1.69
   H+ + NADPH + 5-dehydro-D-gluconate -> NADP(+) + D-gluconate  (cytoplasm)

3230. 5-Dehydro-D-gluconate transport via proton symport
   H+ [extracellular] + 5-dehydro-D-gluconate [extracellular] -> H+ [cytoplasm] + 5-dehydro-D-gluconate [cytoplasm]

3231. 5-Dehydro-D-gluconate transport via proton symport (reversible)
   H+ [cytoplasm] + 5-dehydro-D-gluconate [cytoplasm] -> H+ [extracellular] + 5-dehydro-D-gluconate [extracellular]

3232. dipeptidase, EC 3.4.13.18
   H2O + Ala-Asp -> L-aspartate + L-alanine  (vacuole)

3233. ala-L-asp-L transport via proton symport
   H+ [extracellular] + Ala-Asp [extracellular] -> H+ [cytoplasm] + Ala-Asp [cytoplasm]
   Genes: DAL5 or PTR2

3234. ala-L-asp-L transport via proton symport
   H+ [cytoplasm] + Ala-Asp [cytoplasm] -> H+ [vacuole] + Ala-Asp [vacuole]

3235. ala-L-asp-L transport via proton symport (reversible)
   H+ [vacuole] + Ala-Asp [vacuole] -> H+ [cytoplasm] + Ala-Asp [cytoplasm]

3236. ala-L-asp-L transport via proton symport (reversible)
   H+ [cytoplasm] + Ala-Asp [cytoplasm] -> H+ [extracellular] + Ala-Asp [extracellular]
   Genes: DAL5 or PTR2

3237. cyclic phosphodiesterase, EC 3.1.4.37
   H2O + 2',3'-cyclic CMP -> H+ + cytidine 2'-phosphate  (cytoplasm)

3238. 2',3'-Cyclic CMP transport in via proton symport
   H+ [extracellular] + 2',3'-cyclic CMP [extracellular] -> H+ [cytoplasm] + 2',3'-cyclic CMP [cytoplasm]

3239. 2',3'-Cyclic CMP transport in via proton symport (reversible)
   H+ [cytoplasm] + 2',3'-cyclic CMP [cytoplasm] -> H+ [extracellular] + 2',3'-cyclic CMP [extracellular]

3240. ATP:D-tagatose 6-phosphotransferase, EC 2.7.1.101
   ATP + D-tagatose -> ADP + H+ + D-tagatofuranose 6-phosphate  (cytoplasm)

3241. D-tagatose uptake via diffusion
   D-tagatose [extracellular] -> D-tagatose [cytoplasm]
   Genes: HXT15 or HXT7 or HXT6 or HXT3 or HXT13 or HXT10 or HXT4 or HXT1 or HXT5 or HXT8 or HXT9 or HXT16 or HXT2 or HXT17 or HXT11

3242. D-tagatose uptake via diffusion (reversible)
   D-tagatose [cytoplasm] -> D-tagatose [extracellular]
   Genes: HXT15 or HXT7 or HXT6 or HXT3 or HXT13 or HXT10 or HXT4 or HXT1 or HXT5 or HXT8 or HXT9 or HXT16 or HXT2 or HXT17 or HXT11

3243. Acetoacetate:CoA ligase (AMP-forming), EC 6.2.1.16
   ATP + CoA + acetoacetate -> acetoacetyl-CoA + AMP + diphosphate  (cytoplasm)

3244. Ala-Gln transport via proton symport
   H+ [extracellular] + Ala-Gln [extracellular] -> H+ [cytoplasm] + Ala-Gln [cytoplasm]
   Genes: DAL5 or PTR2

3245. Ala-Gln transport via proton symport
   H+ [cytoplasm] + Ala-Gln [cytoplasm] -> H+ [vacuole] + Ala-Gln [vacuole]

3246. cytosol nonspecific dipeptidase, EC 3.4.13.18
   H2O + Ala-Gln -> L-glutamine + L-alanine  (vacuole)

3247. Ala-Gln transport via proton symport (reversible)
   H+ [vacuole] + Ala-Gln [vacuole] -> H+ [cytoplasm] + Ala-Gln [cytoplasm]

3248. Ala-Gln transport via proton symport (reversible)
   H+ [cytoplasm] + Ala-Gln [cytoplasm] -> H+ [extracellular] + Ala-Gln [extracellular]
   Genes: DAL5 or PTR2

3249. L-alanyl-L-glutamate transport in via proton symport
   H+ [cytoplasm] + Ala-Glu [cytoplasm] -> H+ [vacuole] + Ala-Glu [vacuole]

3250. L-alanyl-gamma-L-glutamate peptidase, EC 3.4.13.18
   H2O + Ala-Glu -> L-glutamate + L-alanine  (vacuole)

3251. L-alanyl-L-glutamate transport in via proton symport (reversible)
   H+ [vacuole] + Ala-Glu [vacuole] -> H+ [cytoplasm] + Ala-Glu [cytoplasm]

3252. L-alanyl-L-glutamate transport in via proton symport (reversible)
   H+ [cytoplasm] + Ala-Glu [cytoplasm] -> H+ [extracellular] + Ala-Glu [extracellular]
   Genes: DAL5 or PTR2

3253. L-alanyl-L-glutamate transport in via proton symport
   H+ [extracellular] + Ala-Glu [extracellular] -> H+ [cytoplasm] + Ala-Glu [cytoplasm]
   Genes: DAL5 or PTR2

3254. Ala-Thr transport via proton symport
   H+ [cytoplasm] + Ala-Thr [cytoplasm] -> H+ [vacuole] + Ala-Thr [vacuole]

3255. Cytosol non-specific dipeptidase, EC 3.4.13.18
   H2O + Ala-Thr -> L-alanine + L-threonine  (vacuole)

3256. Ala-Thr transport via proton symport (reversible)
   H+ [vacuole] + Ala-Thr [vacuole] -> H+ [cytoplasm] + Ala-Thr [cytoplasm]

3257. Ala-Thr transport via proton symport (extracellular to cytosol) (reversible)
   H+ [cytoplasm] + Ala-Thr [cytoplasm] -> H+ [extracellular] + Ala-Thr [extracellular]
   Genes: DAL5 or PTR2

3258. Ala-Thr transport via proton symport (extracellular to cytosol)
   H+ [extracellular] + Ala-Thr [extracellular] -> H+ [cytoplasm] + Ala-Thr [cytoplasm]
   Genes: DAL5 or PTR2

3259. Gly-Asn transport via proton symport (extracellular to cytosol)
   H+ [extracellular] + Gly-Asn [extracellular] -> H+ [cytoplasm] + Gly-Asn [cytoplasm]
   Genes: DAL5 or PTR2

3260. Gly-Asn transport via proton symport
   H+ [cytoplasm] + Gly-Asn [cytoplasm] -> H+ [vacuole] + Gly-Asn [vacuole]

3261. Cytosol non-specific dipeptidase, EC 3.4.13.18
   H2O + Gly-Asn -> L-asparagine + L-glycine  (vacuole)

3262. Gly-Asn transport via proton symport (reversible)
   H+ [vacuole] + Gly-Asn [vacuole] -> H+ [cytoplasm] + Gly-Asn [cytoplasm]

3263. Gly-Asn transport via proton symport (extracellular to cytosol) (reversible)
   H+ [cytoplasm] + Gly-Asn [cytoplasm] -> H+ [extracellular] + Gly-Asn [extracellular]
   Genes: DAL5 or PTR2

3264. glycerol 1-phosphate transport
   glycerol 1-phosphate [extracellular] -> glycerol 1-phosphate [cytoplasm]

3265. glycerol-1-phosphate phosphohydrolase
   H2O + glycerol 1-phosphate -> glycerol + phosphate  (cytoplasm)
   Genes: GPP1 or GPP2

3266. glycerol 1-phosphate transport (reversible)
   glycerol 1-phosphate [cytoplasm] -> glycerol 1-phosphate [extracellular]

3267. L-cysteate bisulfite-lyase (deaminating), EC 4.4.1.25
   H2O + L-cysteate -> ammonium + pyruvate + sulphite  (cytoplasm)

3268. cyclic phosphodiesterase, EC 3.1.4.37
   H2O + 2',3'-cyclic GMP -> H+ + guanosine 2'-monophosphate  (cytoplasm)

3269. deoxynucleotide 3'-phosphatase, EC 3.1.3.34
   H2O + thymidine 3'-monophosphate -> phosphate + thymidine  (cytoplasm)

3270. Cytosol non-specific dipeptidase, EC 3.4.13.18
   H2O + Ala-His -> L-histidine + L-alanine  (vacuole)

3271. Cytosol non-specific dipeptidase, EC 3.4.13.18
   H2O + Gly-Gln -> L-glutamine + L-glycine  (vacuole)

3272. L-Cysteate transport via proton symport
   H+ [extracellular] + L-cysteate [extracellular] -> H+ [cytoplasm] + L-cysteate [cytoplasm]

3273. L-Cysteate transport via proton symport (reversible)
   H+ [cytoplasm] + L-cysteate [cytoplasm] -> H+ [extracellular] + L-cysteate [extracellular]

3274. 2-Hydroxyethanesulfonate transport via proton symport
   H+ [extracellular] + 2-hydroxyethane-1-sulfonate [extracellular] -> H+ [cytoplasm] + 2-hydroxyethane-1-sulfonate [cytoplasm]

3275. 2-Hydroxyethanesulfonate transport via proton symport (reversible)
   H+ [cytoplasm] + 2-hydroxyethane-1-sulfonate [cytoplasm] -> H+ [extracellular] + 2-hydroxyethane-1-sulfonate [extracellular]

3276. Gly-Gln transport via proton symport
   H+ [extracellular] + Gly-Gln [extracellular] -> H+ [cytoplasm] + Gly-Gln [cytoplasm]
   Genes: DAL5 or PTR2

3277. Gly-Gln transport via proton symport
   H+ [cytoplasm] + Gly-Gln [cytoplasm] -> H+ [vacuole] + Gly-Gln [vacuole]

3278. Gly-Gln transport via proton symport (reversible)
   H+ [vacuole] + Gly-Gln [vacuole] -> H+ [cytoplasm] + Gly-Gln [cytoplasm]

3279. Gly-Gln transport via proton symport (reversible)
   H+ [cytoplasm] + Gly-Gln [cytoplasm] -> H+ [extracellular] + Gly-Gln [extracellular]
   Genes: DAL5 or PTR2

3280. Phosphotyrosine transport via proton symport
   H+ [extracellular] + O(4)-phospho-L-tyrosine [extracellular] -> H+ [cytoplasm] + O(4)-phospho-L-tyrosine [cytoplasm]

3281. Phosphotyrosine transport via proton symport (reversible)
   H+ [cytoplasm] + O(4)-phospho-L-tyrosine [cytoplasm] -> H+ [extracellular] + O(4)-phospho-L-tyrosine [extracellular]

3282. Ala-His transport via proton symport
   H+ [extracellular] + Ala-His [extracellular] -> H+ [cytoplasm] + Ala-His [cytoplasm]
   Genes: DAL5 or PTR2

3283. Ala-His transport via proton symport
   H+ [cytoplasm] + Ala-His [cytoplasm] -> H+ [vacuole] + Ala-His [vacuole]

3284. Ala-His transport via proton symport (reversible)
   H+ [vacuole] + Ala-His [vacuole] -> H+ [cytoplasm] + Ala-His [cytoplasm]

3285. Ala-His transport via proton symport (reversible)
   H+ [cytoplasm] + Ala-His [cytoplasm] -> H+ [extracellular] + Ala-His [extracellular]
   Genes: DAL5 or PTR2

3286. thymidine 3-monophosphate transport
   thymidine 3'-monophosphate [extracellular] -> thymidine 3'-monophosphate [cytoplasm]

3287. thymidine 3-monophosphate transport (reversible)
   thymidine 3'-monophosphate [cytoplasm] -> thymidine 3'-monophosphate [extracellular]

3288. thymidine 5-monophosphate transport
   thymidine 5'-monophosphate [extracellular] -> thymidine 5'-monophosphate [cytoplasm]

3289. nucleotide-specific phosphatase (thymidine 5'-monophosphate)
   H2O + thymidine 5'-monophosphate -> phosphate + thymidine  (cytoplasm)

3290. thymidine 5-monophosphate transport (reversible)
   thymidine 5'-monophosphate [cytoplasm] -> thymidine 5'-monophosphate [extracellular]

3291. Gly-Glu transport via proton symport (extracellular to cytosol)
   H+ [extracellular] + Gly-Glu [extracellular] -> H+ [cytoplasm] + Gly-Glu [cytoplasm]
   Genes: DAL5 or PTR2

3292. Gly-Glu transport via proton symport (cytosol to vacuole)
   H+ [cytoplasm] + Gly-Glu [cytoplasm] -> H+ [vacuole] + Gly-Glu [vacuole]

3293. cytosol nonspecific dipeptidase, EC 3.4.13.18
   H2O + Gly-Glu -> L-glutamate + L-glycine  (vacuole)

3294. Gly-Glu transport via proton symport (cytosol to vacuole) (reversible)
   H+ [vacuole] + Gly-Glu [vacuole] -> H+ [cytoplasm] + Gly-Glu [cytoplasm]

3295. Gly-Glu transport via proton symport (extracellular to cytosol) (reversible)
   H+ [cytoplasm] + Gly-Glu [cytoplasm] -> H+ [extracellular] + Gly-Glu [extracellular]
   Genes: DAL5 or PTR2

3296. 23cGMP transport via diffusion (extracellular to periplasm)
   2',3'-cyclic GMP [extracellular] -> 2',3'-cyclic GMP [cytoplasm]

3297. 23cGMP transport via diffusion (extracellular to periplasm) (reversible)
   2',3'-cyclic GMP [cytoplasm] -> 2',3'-cyclic GMP [extracellular]

3298. D-Glycerate 2-phosphate transport in/out via proton symport
   H+ [extracellular] + 2-phospho-D-glyceric acid [extracellular] -> 2-phospho-D-glyceric acid [cytoplasm] + H+ [cytoplasm]

3299. D-Glycerate 2-phosphate transport in/out via proton symport (reversible)
   2-phospho-D-glyceric acid [cytoplasm] + H+ [cytoplasm] -> H+ [extracellular] + 2-phospho-D-glyceric acid [extracellular]

3300. 3-Phospho-D-glycerate transport in/out via proton symport
   H+ [extracellular] + 3-phosphonato-D-glycerate(3-) [extracellular] -> 3-phosphonato-D-glycerate(3-) [cytoplasm] + H+ [cytoplasm]

3301. 3-Phospho-D-glycerate transport in/out via proton symport (reversible)
   3-phosphonato-D-glycerate(3-) [cytoplasm] + H+ [cytoplasm] -> H+ [extracellular] + 3-phosphonato-D-glycerate(3-) [extracellular]

3302. D-glucose 1-phosphate transport via diffusion
   D-glucose 1-phosphate [extracellular] -> D-glucose 1-phosphate [cytoplasm]

3303. D-glucose 1-phosphate transport via diffusion (reversible)
   D-glucose 1-phosphate [cytoplasm] -> D-glucose 1-phosphate [extracellular]

3304. carbamoyl phosphate nuclear transport via diffusion
   carbamoyl phosphate [extracellular] -> carbamoyl phosphate [cytoplasm]

3305. carbamoyl phosphate nuclear transport via diffusion (reversible)
   carbamoyl phosphate [cytoplasm] -> carbamoyl phosphate [extracellular]

3306. O-Phospho-L-serine transport in via proton symport
   H+ [extracellular] + 3-phospho-serine [extracellular] -> 3-phospho-serine [cytoplasm] + H+ [cytoplasm]

3307. O-Phospho-L-serine transport in via proton symport (reversible)
   3-phospho-serine [cytoplasm] + H+ [cytoplasm] -> H+ [extracellular] + 3-phospho-serine [extracellular]

3308. 6-Phospho-D-gluconate transport in/out via proton symport
   H+ [extracellular] + 6-phospho-D-gluconate [extracellular] -> 6-phospho-D-gluconate [cytoplasm] + H+ [cytoplasm]

3309. ATP:D-Gluconate 6-phosphotransferase, EC 2.7.1.12
   6-phospho-D-gluconate + ADP + H+ -> ATP + D-gluconate  (cytoplasm)

3310. 6-phosphogluconate phosphatase, EC 3.1.3.-, 3.1.3.2, 3.1.3.29
   6-phospho-D-gluconate -> phosphate + D-gluconate  (cytoplasm)

3311. 6-Phospho-D-gluconate transport in/out via proton symport (reversible)
   6-phospho-D-gluconate [cytoplasm] + H+ [cytoplasm] -> H+ [extracellular] + 6-phospho-D-gluconate [extracellular]

3312. MAN1P transport in/out via proton symport
   H+ [extracellular] + D-mannose 1-phosphate [extracellular] -> D-mannose 1-phosphate [cytoplasm] + H+ [cytoplasm]

3313. MAN1P transport in/out via proton symport (reversible)
   D-mannose 1-phosphate [cytoplasm] + H+ [cytoplasm] -> H+ [extracellular] + D-mannose 1-phosphate [extracellular]

3314. Choline phosphate intracellular transport
   choline phosphate [extracellular] -> choline phosphate [cytoplasm]

3315. Choline phosphate intracellular transport (reversible)
   choline phosphate [cytoplasm] -> choline phosphate [extracellular]

3316. 23cAMP transport via diffusion (extracellular to periplasm)
   2',3'-cyclic AMP [extracellular] -> 2',3'-cyclic AMP [cytoplasm]

3317. 23cAMP transport via diffusion (extracellular to periplasm) (reversible)
   2',3'-cyclic AMP [cytoplasm] -> 2',3'-cyclic AMP [extracellular]

3318. D-glucosamine transport via diffusion (extracellular to periplasm)
   D-Glucosamine [extracellular] -> D-Glucosamine [cytoplasm]

3319. D-glucosamine transport via diffusion (extracellular to periplasm) (reversible)
   D-Glucosamine [cytoplasm] -> D-Glucosamine [extracellular]

3320. 2-deoxy-D-ribose transport
   2-deoxy-D-ribose [extracellular] -> 2-deoxy-D-ribose [cytoplasm]
   Genes: HXT7 or HXT4

3321. 2-deoxy-D-ribose transport (reversible)
   2-deoxy-D-ribose [cytoplasm] -> 2-deoxy-D-ribose [extracellular]
   Genes: HXT7 or HXT4

3322. L-Citrulline transport in via proton symport
   H+ [extracellular] + L-citrulline [extracellular] -> H+ [cytoplasm] + L-citrulline [cytoplasm]
   Genes: GAP1

3323. L-Citrulline transport in via proton symport (reversible)
   H+ [cytoplasm] + L-citrulline [cytoplasm] -> H+ [extracellular] + L-citrulline [extracellular]
   Genes: GAP1

3324. Dihydroxyacetone transport via facilitated diffusion
   glycerone [extracellular] -> glycerone [cytoplasm]

3325. Dihydroxyacetone transport via facilitated diffusion (reversible)
   glycerone [cytoplasm] -> glycerone [extracellular]

3326. N-acetyl-L-glutamate transport
   N-acetyl-L-glutamate [extracellular] -> N-acetyl-L-glutamate [cytoplasm]

3327. N-acetyl-L-glutamate transport
   N-acetyl-L-glutamate [cytoplasm] -> N-acetyl-L-glutamate [mitochondrion]

3328. N-acetyl-L-glutamate transport (reversible)
   N-acetyl-L-glutamate [mitochondrion] -> N-acetyl-L-glutamate [cytoplasm]

3329. N-acetyl-L-glutamate transport (reversible)
   N-acetyl-L-glutamate [cytoplasm] -> N-acetyl-L-glutamate [extracellular]

3330. Lipoamide transport via proton symport
   H+ [extracellular] + lipoamide [extracellular] -> H+ [cytoplasm] + lipoamide [cytoplasm]

3331. Lipoamide transport via proton symport (reversible)
   H+ [cytoplasm] + lipoamide [cytoplasm] -> H+ [extracellular] + lipoamide [extracellular]

3332. 4-Hydroxyphenylpyruvate:oxygen oxidoreductase (hydroxylating,decarboxylating), EC 1.13.11.27
   3-(4-hydroxyphenyl)pyruvate + oxygen -> CO2 + homogentisate  (cytoplasm)

3333. Homogentisate:oxygen 1,2-oxidoreductase (decyclizing), EC 1.13.11.5
   oxygen + homogentisate -> H+ + 4-maleylacetoacetate  (cytoplasm)

3334. 4-Maleylacetoacetate cis-trans-isomerase, EC 5.2.1.2
   4-maleylacetoacetate -> 4-fumarylacetoacetate  (cytoplasm)

3335. 4-fumarylacetoacetate fumarylhydrolase, EC 3.7.1.2
   H2O + 4-fumarylacetoacetate -> fumarate + H+ + acetoacetate  (cytoplasm)

3336. Acetoacetate transport via diffusion (reversible)
   acetoacetate [cytoplasm] -> acetoacetate [extracellular]
   Genes: AQR1

3337. Acetoacetate transport via diffusion
   acetoacetate [extracellular] -> acetoacetate [cytoplasm]
   Genes: AQR1

3338. palmitoyl-CoA hydrolase, EC 3.1.2.-, 3.1.2.2
   H2O + trans-2,cis-9-octadecadienoyl-CoA -> CoA + H+ + (9Z,12Z)-octadecadienoate  (cytoplasm)

3339. long-chain-fatty-acid---CoA ligase, EC 6.2.1.3
   ATP + CoA + (9Z,12Z)-octadecadienoate -> AMP + diphosphate + trans-2,cis-9-octadecadienoyl-CoA  (cytoplasm)

3340. Ca(2+) transport
   H+ [extracellular] + Ca(2+) [extracellular] -> H+ [cytoplasm] + Ca(2+) [cytoplasm]
   Genes: SMF1

3341. Ca(2+) transport (reversible)
   H+ [cytoplasm] + Ca(2+) [cytoplasm] -> H+ [extracellular] + Ca(2+) [extracellular]
   Genes: SMF1

3342. Cu2(+) transport
   H+ [extracellular] + Cu2(+) [extracellular] -> H+ [cytoplasm] + Cu2(+) [cytoplasm]
   Genes: SMF1

3343. Cu2(+) transport (reversible)
   H+ [cytoplasm] + Cu2(+) [cytoplasm] -> H+ [extracellular] + Cu2(+) [extracellular]
   Genes: SMF1

3344. 3-(4-hydroxyphenyl)pyruvate transport
   3-(4-hydroxyphenyl)pyruvate [cytoplasm] + H+ [cytoplasm] -> 3-(4-hydroxyphenyl)pyruvate [peroxisome] + H+ [peroxisome]

3345. 3-(4-hydroxyphenyl)pyruvate transport (reversible)
   3-(4-hydroxyphenyl)pyruvate [peroxisome] + H+ [peroxisome] -> 3-(4-hydroxyphenyl)pyruvate [cytoplasm] + H+ [cytoplasm]

3346. DH:phylloquinone oxidoreductase, EC 1.6.5.2
   H+ + NADH + phylloquinone -> NAD + phylloquinol  (cytoplasm)
   Genes: C5E3U1_LACTC

3347. DH:phylloquinone oxidoreductase (reversible), EC 1.6.5.2
   NAD + phylloquinol -> H+ + NADH + phylloquinone  (cytoplasm)
   Genes: C5E3U1_LACTC

3348. (1R,2S)-naphthalene 1,2-oxide hydrolase, EC 3.3.2.9
   H2O + (1R,2S)-naphthalene 1,2-oxide -> 1,2-dihydronaphthalene-1,2-diol  (cytoplasm)
   Genes: C5DFH7_LACTC

3349. (1R,2S)-naphthalene 1,2-oxide hydrolase (reversible), EC 3.3.2.9
   1,2-dihydronaphthalene-1,2-diol -> H2O + (1R,2S)-naphthalene 1,2-oxide  (cytoplasm)
   Genes: C5DFH7_LACTC

3350. (1S,2R)-naphthalene 1,2-oxide hydrolase (reversible), EC 3.3.2.9
   1,2-dihydronaphthalene-1,2-diol -> H2O + (1S,2R)-Naphthalene 1,2-oxide  (cytoplasm)
   Genes: C5DFH7_LACTC

3351. (1S,2R)-naphthalene 1,2-oxide hydrolase, EC 3.3.2.9
   H2O + (1S,2R)-Naphthalene 1,2-oxide -> 1,2-dihydronaphthalene-1,2-diol  (cytoplasm)
   Genes: C5DFH7_LACTC

3352. benzo[a]pyrene-7,8-oxide hydrolase, EC 3.3.2.9
   H2O + Benzo[a]pyrene-7,8-oxide -> Benzo[a]pyrene-7,8-diol  (cytoplasm)
   Genes: C5DFH7_LACTC

3353. benzo[a]pyrene-7,8-oxide hydrolase (reversible), EC 3.3.2.9
   Benzo[a]pyrene-7,8-diol -> H2O + Benzo[a]pyrene-7,8-oxide  (cytoplasm)
   Genes: C5DFH7_LACTC

3354. microsomal epoxide hydrolase, EC 3.3.2.9
   H2O + 1a,11b-Dihydro-4,9-dimethylbenz[a]anthra[3,4-b]oxirene -> trans-3,4-Dihydro-3,4-dihydroxy-7,12-dimethylbenz[a]anthracene  (cytoplasm)
   Genes: C5DFH7_LACTC

3355. microsomal epoxide hydrolase (reversible), EC 3.3.2.9
   trans-3,4-Dihydro-3,4-dihydroxy-7,12-dimethylbenz[a]anthracene -> H2O + 1a,11b-Dihydro-4,9-dimethylbenz[a]anthra[3,4-b]oxirene  (cytoplasm)
   Genes: C5DFH7_LACTC